A KEGG organism pathway
Organism: Aspergillus fumigatus (Eukaryotes > Fungi > Ascomycetes > Eurotiomycetes)
Projected from a reference pathway through KEGG orthologs, so not all of it need apply to this organism.

Genes
- AFUA_5G03130: chromatin assembly factor 1 subunit C [K10752]
- AFUA_3G06030: ubiquitin conjugating enzyme (UbcD) [K06689; EC 2.3.2.23]
- AFUA_2G05970: PHD finger and JmjC domain protein [K10276; EC 1.14.11.27]
- AFUA_5G06060: sulfur metabolism regulator SkpA [K03094]
- AFUA_5G03250: ubiquitin C-terminal hydrolase (HAUSP) [K11838; EC 3.4.19.12]
- AFUA_1G09950: casein kinase 2 beta' regulatory subunit Ckb2 [K03115]
- AFUA_4G06180: casein kinase II beta subunit CKB1 [K03115]
- AFUA_4G08530: WD repeat protein [K11805]
- AFUA_6G01990: rRNA processing protein Ipi1 [K14827]
- AFUA_6G08380: WD repeat protein [K14963]
- AFUA_2G03390: histone deacetylase RpdA/Rpd3 [K06067; EC 3.5.1.98]

This pathway is Polycomb repressive complex - Aspergillus fumigatus.
KEGG pathway afm03083
Class: Genetic Information Processing > Chromosome
